One subsystem of Chlorella Ohadii GEM (fayazsoleymani/c_ohadii_GEM), a genome-scale metabolic model of Chlorella ohadii: 8 reactions and 17 genes.

1. beta-D-fructose-1,6-bisphosphate D-glyceraldehyde-3-phosphate-lyase (glycerone-phosphate-forming)
   glycerone phosphate + D-glyceraldehyde 3-phosphate => beta-D-Fructose 1,6-bisphosphate  (cytoplasm)
   Genes: KAI7838012.1 or KAI7844816.1 or KAI7840764.1 or KAI7838013.1 or KAI7840511.1

2. ATP:D-fructose-6-phosphate 1-phosphotransferase
   beta-D-Fructose 1,6-bisphosphate + ADP => beta-D-Fructose 6-phosphate + ATP  (cytoplasm)
   Genes: KAI7838960.1 or KAI7842609.1 or KAI7843877.1 or KAI7844542.1 or KAI7839314.1 or KAI7839309.1

3. diphosphate:beta-D-fructose-6-phosphate 1-phosphotransferase
   beta-D-Fructose 6-phosphate + diphosphate => beta-D-Fructose 1,6-bisphosphate + phosphoric acid  (cytoplasm)
   Genes: KAI7839314.1 or KAI7839309.1

4. beta-D-Fructose 1,6-bisphosphate 1-phosphohydrolase
   beta-D-Fructose 1,6-bisphosphate + H2O => beta-D-Fructose 6-phosphate + phosphoric acid  (cytoplasm)
   Genes: KAI7839213.1 and KAI7842573.1 Closed in the default model.

5. ATP:D-fructose 6-phosphotransferase
   beta-D-Fructose 6-phosphate + ADP => D-Fructose + ATP  (cytoplasm)
   Genes: KAI7840174.1 or KAI7846208.1

6. D-mannose-6-phosphate aldose-ketose-isomerase
   beta-D-Fructose 6-phosphate => D-Mannose 6-phosphate  (cytoplasm)
   Genes: KAI7837538.1

7. L-rhamnose:NADP+ 1-oxidoreductase
   L-Rhamnose + NADP+ => L-rhamnono-1,4-lactone + H+ + NADPH  (mitochondrion)
   Genes: KAI7835503.1

8. L-rhamnose:NAD+ 1-oxidoreductase
   L-rhamnono-1,4-lactone + H+ + NADH => L-Rhamnose + NAD+  (mitochondrion)
   Genes: KAI7835503.1

Genes: KAI7839314.1, KAI7839309.1, KAI7835503.1, KAI7840174.1, KAI7846208.1, KAI7838012.1, KAI7844816.1, KAI7840764.1, KAI7838013.1, KAI7840511.1, KAI7837538.1, KAI7838960.1, KAI7842609.1, KAI7843877.1, KAI7844542.1, KAI7839213.1, KAI7842573.1

Subsystem: Fructose and mannose metabolism